Pyrimidine metabolism - Auricularia subglabra
KEGG pathway adl00240
Organism: Auricularia subglabra (Eukaryotes > Fungi > Basidiomycetes > Agaricomycetes)
Derived from the reference map by orthology, which does not show that the pathway is active here.
Class: Metabolism > Nucleotide metabolism

Pyrimidine ribonucleotide biosynthesis, UMP => UDP/UTP,CDP/CTP (module M00052, complete in this genome)
1) UMP <=> UDP. ATP + UMP <=> ADP + UDP (R00158, EC 2.7.4.14). Catalysed by UMP-CMP kinase: AURDEDRAFT_111040.
2) UDP <=> UTP. ATP + UDP <=> ADP + UTP (R00156, EC 2.7.4.6). Catalysed by nucleoside-diphosphate kinase: AURDEDRAFT_111496.
3) UTP => CTP. ATP + UTP + Ammonia <=> ADP + Orthophosphate + CTP (R00571, EC 6.3.4.2). Catalysed by CTP synthase: AURDEDRAFT_114732. Alternatively: ATP + UTP + L-Glutamine + H2O <=> ADP + Orthophosphate + CTP + L-Glutamate (R00573, EC 6.3.4.2). Catalysed by CTP synthase: AURDEDRAFT_114732.
4) CTP <=> CDP. ATP + CDP <=> ADP + CTP (R00570, EC 2.7.4.6). Catalysed by nucleoside-diphosphate kinase: AURDEDRAFT_111496.

Deoxyribonucleotide biosynthesis, ADP/GDP/CDP/UDP => dATP/dGTP/dCTP/dUTP (module M00053, complete in this genome)
1) ADP => dADP. dADP + Thioredoxin disulfide + H2O <=> Thioredoxin + ADP (R02017, EC 1.17.4.1). Catalysed by ribonucleoside-diphosphate reductase subunit M1: AURDEDRAFT_116331, AURDEDRAFT_147076; ribonucleoside-diphosphate reductase subunit M2: AURDEDRAFT_110332, AURDEDRAFT_140589, AURDEDRAFT_159367, AURDEDRAFT_161255, AURDEDRAFT_161783, AURDEDRAFT_170879, AURDEDRAFT_170886, AURDEDRAFT_177699, AURDEDRAFT_43747, AURDEDRAFT_77142, AURDEDRAFT_77517.
2) dADP => dATP. ATP + dADP <=> ADP + dATP (R01137, EC 2.7.4.6). Catalysed by nucleoside-diphosphate kinase: AURDEDRAFT_111496.
3) New starting compound: GDP => dGDP. dGDP + Thioredoxin disulfide + H2O <=> GDP + Thioredoxin (R02019, EC 1.17.4.1). Catalysed by ribonucleoside-diphosphate reductase subunit M1: AURDEDRAFT_116331, AURDEDRAFT_147076; ribonucleoside-diphosphate reductase subunit M2: AURDEDRAFT_110332, AURDEDRAFT_140589, AURDEDRAFT_159367, AURDEDRAFT_161255, AURDEDRAFT_161783, AURDEDRAFT_170879, AURDEDRAFT_170886, AURDEDRAFT_177699, AURDEDRAFT_43747, AURDEDRAFT_77142, AURDEDRAFT_77517.
4) dGDP => dGTP. ATP + dGDP <=> ADP + dGTP (R01857, EC 2.7.4.6). Catalysed by nucleoside-diphosphate kinase: AURDEDRAFT_111496.
5) New starting compound: CDP => dCDP. dCDP + Thioredoxin disulfide + H2O <=> Thioredoxin + CDP (R02024, EC 1.17.4.1). Catalysed by ribonucleoside-diphosphate reductase subunit M1: AURDEDRAFT_116331, AURDEDRAFT_147076; ribonucleoside-diphosphate reductase subunit M2: AURDEDRAFT_110332, AURDEDRAFT_140589, AURDEDRAFT_159367, AURDEDRAFT_161255, AURDEDRAFT_161783, AURDEDRAFT_170879, AURDEDRAFT_170886, AURDEDRAFT_177699, AURDEDRAFT_43747, AURDEDRAFT_77142, AURDEDRAFT_77517.
6) dCDP <=> dCTP. ATP + dCDP <=> ADP + dCTP (R02326, EC 2.7.4.6). Catalysed by nucleoside-diphosphate kinase: AURDEDRAFT_111496.
7) New starting compound: UDP => dUDP. dUDP + Thioredoxin disulfide + H2O <=> Thioredoxin + UDP (R02018, EC 1.17.4.1). Catalysed by ribonucleoside-diphosphate reductase subunit M1: AURDEDRAFT_116331, AURDEDRAFT_147076; ribonucleoside-diphosphate reductase subunit M2: AURDEDRAFT_110332, AURDEDRAFT_140589, AURDEDRAFT_159367, AURDEDRAFT_161255, AURDEDRAFT_161783, AURDEDRAFT_170879, AURDEDRAFT_170886, AURDEDRAFT_177699, AURDEDRAFT_43747, AURDEDRAFT_77142, AURDEDRAFT_77517.
8) dUDP <=> dUTP. ATP + dUDP <=> ADP + dUTP (R02331, EC 2.7.4.6). Catalysed by nucleoside-diphosphate kinase: AURDEDRAFT_111496.

De novo pyrimidine biosynthesis, glutamine (+ PRPP) => UMP (module M00051, partly present)
1) L-Glutamine => Carbamoyl phosphate. 2 ATP + L-Glutamine + HCO3- + H2O <=> 2 ADP + Orthophosphate + L-Glutamate + Carbamoyl phosphate (R00575, EC 6.3.5.5). Catalysed by carbamoyl-phosphate synthase large subunit: AURDEDRAFT_112655; carbamoyl-phosphate synthase small subunit: AURDEDRAFT_184489; carbamoyl-phosphate synthase / aspartate carbamoyltransferase: AURDEDRAFT_107770.
2) Carbamoyl phosphate => N-Carbamoyl-L-aspartate. Carbamoyl phosphate + L-Aspartate <=> Orthophosphate + N-Carbamoyl-L-aspartate (R01397, EC 2.1.3.2). Catalysed by carbamoyl-phosphate synthase / aspartate carbamoyltransferase: AURDEDRAFT_107770.
3) N-Carbamoyl-L-aspartate <=> (S)-Dihydroorotate. (S)-Dihydroorotate + H2O <=> N-Carbamoyl-L-aspartate (R01993, EC 3.5.2.3). Catalysed by dihydroorotase: AURDEDRAFT_96134.
4) (S)-Dihydroorotate <=> Orotate. (S)-Dihydroorotate + Quinone <=> Orotate + Hydroquinone (R01868, EC 1.3.5.2). Catalysed by dihydroorotate dehydrogenase: AURDEDRAFT_80968.
5) Orotate + 5-Phospho-alpha-D-ribose 1-diphosphate <=> Orotidine 5'-phosphate. Orotidine 5'-phosphate + Diphosphate <=> Orotate + 5-Phospho-alpha-D-ribose 1-diphosphate (R01870, EC 2.4.2.10). Catalysed by orotate phosphoribosyltransferase: AURDEDRAFT_92121.
6) Orotidine 5'-phosphate => UMP. Reaction R00965. No gene is listed for this step.

Pyrimidine deoxyribonucleotide biosynthesis, UDP => dTTP (module M00938, partly present)
1) UDP => dUDP. Reaction R02018 (AURDEDRAFT_116331, AURDEDRAFT_147076, AURDEDRAFT_110332, AURDEDRAFT_140589, AURDEDRAFT_159367, AURDEDRAFT_161255, AURDEDRAFT_161783, AURDEDRAFT_170879, AURDEDRAFT_170886, AURDEDRAFT_177699, AURDEDRAFT_43747, AURDEDRAFT_77142, AURDEDRAFT_77517), as in step 7 of module M00053.
2) dUDP <=> dUTP. Reaction R02331 (AURDEDRAFT_111496), as in step 8 of module M00053.
3) dUTP => dUMP. dUTP + H2O <=> dUMP + Diphosphate (R02100, EC 3.6.1.23). Catalysed by dUTP diphosphatase: AURDEDRAFT_133696, AURDEDRAFT_87286.
4) dUMP => dTMP. Reaction R02101 or R06613. No gene is listed for this step.
5) dTMP => dTDP. ATP + dTMP <=> ADP + dTDP (R02094, EC 2.7.4.9). Catalysed by dTMP kinase: AURDEDRAFT_113081.
6) dTDP <=> dTTP. ATP + dTDP <=> ADP + dTTP (R02093, EC 2.7.4.6). Catalysed by nucleoside-diphosphate kinase: AURDEDRAFT_111496.

Further reactions
3-Oxopropanoate => 3-Hydroxypropanoate. 3-Hydroxypropanoate + NADP+ <=> 3-Oxopropanoate + NADPH + H+ (R09289, EC 1.1.1.-). Catalysed by 3-hydroxy acid dehydrogenase / malonic semialdehyde reductase: AURDEDRAFT_114376.
Uracil => UMP. UMP + Diphosphate <=> Uracil + 5-Phospho-alpha-D-ribose 1-diphosphate (R00966, EC 2.4.2.9). Catalysed by uracil phosphoribosyltransferase: AURDEDRAFT_92917.
UMP => Uridine. UMP + H2O <=> Uridine + Orthophosphate (R00963, EC 3.1.3.5). Catalysed by 5'-nucleotidase: AURDEDRAFT_110945; 5'/3'-nucleotidase: AURDEDRAFT_144510, AURDEDRAFT_146397, AURDEDRAFT_163882, AURDEDRAFT_173752.
Uridine => UMP. ATP + Uridine <=> ADP + UMP (R00964, EC 2.7.1.48). Catalysed by uridine kinase: AURDEDRAFT_161247.
Uracil <=> Pseudouridine 5'-phosphate. Uracil + D-Ribose 5-phosphate <=> Pseudouridine 5'-phosphate + H2O (R01055, EC 4.2.1.70). Catalysed by pseudouridylate synthase / pseudouridine kinase: AURDEDRAFT_155285.
Uridine => UMP. UTP + Uridine <=> UDP + UMP (R00967). Catalysed by uridine kinase: AURDEDRAFT_161247.
Uridine => UMP. GTP + Uridine <=> GDP + UMP (R00968, EC 2.7.1.48). Catalysed by uridine kinase: AURDEDRAFT_161247.
Uridine => UMP. ITP + Uridine <=> IDP + UMP (R00970). Catalysed by uridine kinase: AURDEDRAFT_161247.
Uridine <=> Uracil. Uridine + Orthophosphate <=> Uracil + alpha-D-Ribose 1-phosphate (R01876, EC 2.4.2.3). Catalysed by uridine phosphorylase: AURDEDRAFT_112735.
Uridine => UMP. dGTP + Uridine <=> dGDP + UMP (R01880). Catalysed by uridine kinase: AURDEDRAFT_161247.
Uridine => UMP. dTTP + Uridine <=> dTDP + UMP (R02097). Catalysed by uridine kinase: AURDEDRAFT_161247.
Uridine => UMP. dCTP + Uridine <=> dCDP + UMP (R02327). Catalysed by uridine kinase: AURDEDRAFT_161247.
Uridine => UMP. dUTP + Uridine <=> dUDP + UMP (R02332). Catalysed by uridine kinase: AURDEDRAFT_161247.
UDP => UMP. UDP + H2O <=> UMP + Orthophosphate (R00155, EC 3.6.1.5). Catalysed by Golgi apyrase: AURDEDRAFT_180697.
dUMP => dUDP. ATP + dUMP <=> ADP + dUDP (R02098, EC 2.7.4.9). Catalysed by dTMP kinase: AURDEDRAFT_113081.
dUMP => Deoxyuridine. dUMP + H2O <=> Deoxyuridine + Orthophosphate (R02102, EC 3.1.3.5, 3.1.3.89). Catalysed by 5'-nucleotidase: AURDEDRAFT_110945; 5'/3'-nucleotidase: AURDEDRAFT_144510, AURDEDRAFT_146397, AURDEDRAFT_163882, AURDEDRAFT_173752; 5'-deoxynucleotidase: AURDEDRAFT_167197.
Deoxyuridine <=> Uracil. Deoxyuridine + Orthophosphate <=> Uracil + 2-Deoxy-D-ribose 1-phosphate (R02484, EC 2.4.2.3). Catalysed by uridine phosphorylase: AURDEDRAFT_112735.
dTMP => Thymidine. dTMP + H2O <=> Thymidine + Orthophosphate (R01569, EC 3.1.3.5, 3.1.3.89). Catalysed by 5'-nucleotidase: AURDEDRAFT_110945; 5'/3'-nucleotidase: AURDEDRAFT_144510, AURDEDRAFT_146397, AURDEDRAFT_163882, AURDEDRAFT_173752; 5'-deoxynucleotidase: AURDEDRAFT_167197.
dTDP => dTMP. dTDP + H2O <=> dTMP + Orthophosphate (R02092, EC 3.6.1.5). Catalysed by Golgi apyrase: AURDEDRAFT_180697.
dTTP => dTDP. dTTP + H2O <=> dTDP + Orthophosphate (R02095, EC 3.6.1.5). Catalysed by Golgi apyrase: AURDEDRAFT_180697.
UTP => UDP. UTP + H2O <=> UDP + Orthophosphate (R00159, EC 3.6.1.5). Catalysed by Golgi apyrase: AURDEDRAFT_180697.
Cytosine => Uracil. Cytosine + H2O <=> Uracil + Ammonia (R00974, EC 3.5.4.1). Catalysed by cytosine/creatinine deaminase: AURDEDRAFT_70270.
Cytidine => CMP. ATP + Cytidine <=> ADP + CMP (R00513, EC 2.7.1.48). Catalysed by uridine kinase: AURDEDRAFT_161247.
CMP => Cytidine. CMP + H2O <=> Cytidine + Orthophosphate (R00511, EC 3.1.3.5). Catalysed by 5'-nucleotidase: AURDEDRAFT_110945; 5'/3'-nucleotidase: AURDEDRAFT_144510, AURDEDRAFT_146397, AURDEDRAFT_163882, AURDEDRAFT_173752.
Cytidine => CMP. UTP + Cytidine <=> UDP + CMP (R00516). Catalysed by uridine kinase: AURDEDRAFT_161247.
CMP <=> CDP. ATP + CMP <=> ADP + CDP (R00512, EC 2.7.4.14). Catalysed by UMP-CMP kinase: AURDEDRAFT_111040.
CDP => CMP. CDP + H2O <=> CMP + Orthophosphate (R00514, EC 3.6.1.5). Catalysed by Golgi apyrase: AURDEDRAFT_180697.
dCMP => dUMP. dCMP + H2O <=> dUMP + Ammonia (R01663, EC 3.5.4.12). Catalysed by dCMP deaminase: AURDEDRAFT_79039.
dCMP => Deoxycytidine. dCMP + H2O <=> Deoxycytidine + Orthophosphate (R01664, EC 3.1.3.5, 3.1.3.89). Catalysed by 5'-nucleotidase: AURDEDRAFT_110945; 5'/3'-nucleotidase: AURDEDRAFT_144510, AURDEDRAFT_146397, AURDEDRAFT_163882, AURDEDRAFT_173752; 5'-deoxynucleotidase: AURDEDRAFT_167197.
dCMP <=> dCDP. ATP + dCMP <=> ADP + dCDP (R01665, EC 2.7.4.14). Catalysed by UMP-CMP kinase: AURDEDRAFT_111040.
2'-Deoxy-5-hydroxymethylcytidine-5'-diphosphate => 2'-Deoxy-5-hydroxymethylcytidine-5'-triphosphate. 2'-Deoxy-5-hydroxymethylcytidine-5'-diphosphate + ATP <=> 2'-Deoxy-5-hydroxymethylcytidine-5'-triphosphate + ADP (R00139, EC 2.7.4.6). Catalysed by nucleoside-diphosphate kinase: AURDEDRAFT_111496.
Deoxycytidine => Deoxyuridine. Deoxycytidine + H2O <=> Deoxyuridine + Ammonia (R02485, EC 3.5.4.5). Catalysed by cytidine deaminase: AURDEDRAFT_146106.
Cytidine => CMP. GTP + Cytidine <=> GDP + CMP (R00517, EC 2.7.1.48). Catalysed by uridine kinase: AURDEDRAFT_161247.
Cytidine => CMP. dATP + Cytidine <=> dADP + CMP (R01548). Catalysed by uridine kinase: AURDEDRAFT_161247.
Cytidine => Uridine. Cytidine + H2O <=> Uridine + Ammonia (R01878, EC 3.5.4.5). Catalysed by cytidine deaminase: AURDEDRAFT_146106.
Cytidine => CMP. dGTP + Cytidine <=> dGDP + CMP (R02091). Catalysed by uridine kinase: AURDEDRAFT_161247.
Cytidine => CMP. dCTP + Cytidine <=> dCDP + CMP (R02371). Catalysed by uridine kinase: AURDEDRAFT_161247.
Cytidine => CMP. dUTP + Cytidine <=> dUDP + CMP (R02372). Catalysed by uridine kinase: AURDEDRAFT_161247.
CTP => CDP. CTP + H2O <=> CDP + Orthophosphate (R00569, EC 3.6.1.5). Catalysed by Golgi apyrase: AURDEDRAFT_180697.
5-Methylcytosine => Thymine. 5-Methylcytosine + H2O <=> Thymine + Ammonia (R01411, EC 3.5.4.1). Catalysed by cytosine/creatinine deaminase: AURDEDRAFT_70270.
Pseudouridine => Pseudouridine 5'-phosphate. ATP + Pseudouridine <=> ADP + Pseudouridine 5'-phosphate (R03315, EC 2.7.1.83). Catalysed by pseudouridylate synthase / pseudouridine kinase: AURDEDRAFT_155285.
3'-UMP => Uridine. 3'-UMP + H2O <=> Uridine + Orthophosphate (R01877, EC 3.1.3.6). Catalysed by 5'/3'-nucleotidase: AURDEDRAFT_144510, AURDEDRAFT_146397, AURDEDRAFT_163882, AURDEDRAFT_173752.
3'-CMP => Cytidine. 3'-CMP + H2O <=> Cytidine + Orthophosphate (R02370, EC 3.1.3.6). Catalysed by 5'/3'-nucleotidase: AURDEDRAFT_144510, AURDEDRAFT_146397, AURDEDRAFT_163882, AURDEDRAFT_173752.

Modules complete in this genome
Pyrimidine ribonucleotide biosynthesis, UMP => UDP/UTP,CDP/CTP (M00052)
Deoxyribonucleotide biosynthesis, ADP/GDP/CDP/UDP => dATP/dGTP/dCTP/dUTP (M00053)
